A KEGG organism pathway
Organism: Bradyrhizobium brasilense CB627 (Prokaryotes > Bacteria > Alphaproteobacteria > Bradyrhizobium)
Genes are placed on KEGG's reference pathway by orthology. The organism may not use every step.

Reaction sequence 1
1) UDP => dUDP. dUDP + Thioredoxin disulfide + H2O <=> Thioredoxin + UDP (R02018, EC 1.17.4.1). Catalysed by ribonucleoside-diphosphate reductase alpha chain: QA636_24310, QA636_35930; ribonucleoside-diphosphate reductase beta chain: QA636_35925.
2) dUDP <=> dUTP. ATP + dUDP <=> ADP + dUTP (R02331, EC 2.7.4.6). Catalysed by nucleoside-diphosphate kinase: ndk (QA636_24920).
3) dUTP => dUMP. dUTP + H2O <=> dUMP + Diphosphate (R02100, EC 3.6.1.23). Catalysed by dUTP diphosphatase: dut (QA636_00350).
4) dUMP => dTMP. dUMP + 5,10-Methylenetetrahydrofolate <=> Dihydrofolate + dTMP (R02101, EC 2.1.1.45). Catalysed by thymidylate synthase: QA636_13605.
5) dTMP => dTDP. ATP + dTMP <=> ADP + dTDP (R02094, EC 2.7.4.9). Catalysed by dTMP kinase: tmk (QA636_22620).
6) dTDP <=> dTTP. ATP + dTDP <=> ADP + dTTP (R02093, EC 2.7.4.6). Catalysed by nucleoside-diphosphate kinase: ndk.

Reaction sequence 2
1) UMP <=> UDP. ATP + UMP <=> ADP + UDP (R00158, EC 2.7.4.22). Catalysed by uridylate kinase: pyrH (QA636_21685).
2) UDP <=> UTP. ATP + UDP <=> ADP + UTP (R00156, EC 2.7.4.6). Catalysed by nucleoside-diphosphate kinase: ndk.
3) UTP => CTP. ATP + UTP + Ammonia <=> ADP + Orthophosphate + CTP (R00571, EC 6.3.4.2). Catalysed by CTP synthase: QA636_21925. Alternatively: ATP + UTP + L-Glutamine + H2O <=> ADP + Orthophosphate + CTP + L-Glutamate (R00573, EC 6.3.4.2). Catalysed by CTP synthase: QA636_21925.
4) CTP <=> CDP. ATP + CDP <=> ADP + CTP (R00570, EC 2.7.4.6). Catalysed by nucleoside-diphosphate kinase: ndk.

Reaction sequence 3
1) ADP => dADP. dADP + Thioredoxin disulfide + H2O <=> Thioredoxin + ADP (R02017, EC 1.17.4.1). Catalysed by ribonucleoside-diphosphate reductase alpha chain: QA636_24310, QA636_35930; ribonucleoside-diphosphate reductase beta chain: QA636_35925.
2) dADP => dATP. ATP + dADP <=> ADP + dATP (R01137, EC 2.7.4.6). Catalysed by nucleoside-diphosphate kinase: ndk.
3) New starting compound: GDP => dGDP. dGDP + Thioredoxin disulfide + H2O <=> GDP + Thioredoxin (R02019, EC 1.17.4.1). Catalysed by ribonucleoside-diphosphate reductase alpha chain: QA636_24310, QA636_35930; ribonucleoside-diphosphate reductase beta chain: QA636_35925.
4) dGDP => dGTP. ATP + dGDP <=> ADP + dGTP (R01857, EC 2.7.4.6). Catalysed by nucleoside-diphosphate kinase: ndk.
5) New starting compound: CDP => dCDP. dCDP + Thioredoxin disulfide + H2O <=> Thioredoxin + CDP (R02024, EC 1.17.4.1). Catalysed by ribonucleoside-diphosphate reductase alpha chain: QA636_24310, QA636_35930; ribonucleoside-diphosphate reductase beta chain: QA636_35925.
6) dCDP <=> dCTP. ATP + dCDP <=> ADP + dCTP (R02326, EC 2.7.4.6). Catalysed by nucleoside-diphosphate kinase: ndk.
7) New starting compound: UDP => dUDP. Reaction R02018 (QA636_24310, QA636_35930, QA636_35925), as in step 1 of reaction sequence 1.
8) dUDP <=> dUTP. Reaction R02331 (ndk), as in step 2 of reaction sequence 1.

Reaction sequence 4
1) L-Glutamine => Carbamoyl phosphate. 2 ATP + L-Glutamine + HCO3- + H2O <=> 2 ADP + Orthophosphate + L-Glutamate + Carbamoyl phosphate (R00575, EC 6.3.5.5). Catalysed by carbamoyl-phosphate synthase large subunit: carB (QA636_36830); carbamoyl-phosphate synthase small subunit: carA (QA636_36790).
2) Carbamoyl phosphate => N-Carbamoyl-L-aspartate. Carbamoyl phosphate + L-Aspartate <=> Orthophosphate + N-Carbamoyl-L-aspartate (R01397, EC 2.1.3.2). Catalysed by aspartate carbamoyltransferase catalytic subunit: QA636_20415.
3) N-Carbamoyl-L-aspartate <=> (S)-Dihydroorotate. (S)-Dihydroorotate + H2O <=> N-Carbamoyl-L-aspartate (R01993, EC 3.5.2.3). Catalysed by dihydroorotase: QA636_12870, QA636_18240, QA636_20410.
4) (S)-Dihydroorotate <=> Orotate. (S)-Dihydroorotate + Quinone <=> Orotate + Hydroquinone (R01868, EC 1.3.5.2). Catalysed by dihydroorotate dehydrogenase: QA636_40110.
5) Orotate + 5-Phospho-alpha-D-ribose 1-diphosphate <=> Orotidine 5'-phosphate. Orotidine 5'-phosphate + Diphosphate <=> Orotate + 5-Phospho-alpha-D-ribose 1-diphosphate (R01870, EC 2.4.2.10). Catalysed by orotate phosphoribosyltransferase: pyrE (QA636_04110).
6) Orotidine 5'-phosphate => UMP. Orotidine 5'-phosphate <=> UMP + CO2 (R00965, EC 4.1.1.23). Catalysed by orotidine-5'-phosphate decarboxylase: pyrF (QA636_00845).

Reaction sequence 5 (genes listed for only part of it)
1) Uracil <=> 5,6-Dihydrouracil. Reaction R00978 or R00977. No gene is listed for this step.
2) 5,6-Dihydrouracil <=> 3-Ureidopropionate. 5,6-Dihydrouracil + H2O <=> 3-Ureidopropionate (R02269, EC 3.5.2.2). Catalysed by dihydropyrimidinase: hydA (QA636_20040).
3) 3-Ureidopropionate => beta-Alanine. 3-Ureidopropionate + H2O <=> beta-Alanine + CO2 + Ammonia (R00905, EC 3.5.1.6). Catalysed by beta-ureidopropionase / N-carbamoyl-L-amino-acid hydrolase: QA636_14165, QA636_23755, QA636_30815.
4) New starting compound: Thymine <=> (R)-5,6-Dihydrothymine. Reaction R01415 or R11026. No gene is listed for this step.
5) (R)-5,6-Dihydrothymine <=> (R)-3-Ureidoisobutyrate. (R)-5,6-Dihydrothymine + H2O <=> (R)-3-Ureidoisobutyrate (R03055, EC 3.5.2.2). Catalysed by dihydropyrimidinase: hydA.
6) (R)-3-Ureidoisobutyrate => (R)-3-Amino-2-methylpropanoate. (R)-3-Ureidoisobutyrate + H2O <=> (R)-3-Amino-2-methylpropanoate + CO2 + Ammonia (R04666, EC 3.5.1.6). Catalysed by beta-ureidopropionase / N-carbamoyl-L-amino-acid hydrolase: QA636_14165, QA636_23755, QA636_30815.

Further reactions
  UMP => Uridine. UMP + H2O <=> Uridine + Orthophosphate (R00963, EC 3.1.3.5). Catalysed by 5'-nucleotidase: QA636_32275; 5'/3'-nucleotidase: surE (QA636_23465).
  dUMP => dUDP. ATP + dUMP <=> ADP + dUDP (R02098, EC 2.7.4.9). Catalysed by dTMP kinase: tmk.
  dUMP => Deoxyuridine. dUMP + H2O <=> Deoxyuridine + Orthophosphate (R02102, EC 3.1.3.5, 3.1.3.89). Catalysed by 5'-nucleotidase: QA636_32275; 5'/3'-nucleotidase: surE; 5'-nucleotidase: QA636_12855.
  dTMP => Thymidine. dTMP + H2O <=> Thymidine + Orthophosphate (R01569, EC 3.1.3.5, 3.1.3.89). Catalysed by 5'-nucleotidase: QA636_32275; 5'/3'-nucleotidase: surE; 5'-nucleotidase: QA636_12855.
  dTTP => dTMP. dTTP + H2O <=> dTMP + Diphosphate (R11323, EC 3.6.1.9, 3.6.1.-). Catalysed by nucleoside triphosphate diphosphatase: mazG (QA636_22405); nucleoside triphosphate pyrophosphatase: QA636_01055, QA636_04735.
  UTP => UMP. UTP + H2O <=> UMP + Diphosphate (R00662, EC 3.6.1.9, 3.6.1.-). Catalysed by nucleoside triphosphate diphosphatase: mazG; nucleoside triphosphate pyrophosphatase: QA636_01055, QA636_04735.
  CTP => CMP. CTP + H2O <=> CMP + Diphosphate (R00515, EC 3.6.1.9, 3.6.1.-). Catalysed by nucleoside triphosphate diphosphatase: mazG; nucleoside triphosphate pyrophosphatase: QA636_01055, QA636_04735.
  Cytosine => Uracil. Cytosine + H2O <=> Uracil + Ammonia (R00974, EC 3.5.4.1). Catalysed by cytosine/creatinine deaminase: QA636_31785.
  CMP => Cytidine. CMP + H2O <=> Cytidine + Orthophosphate (R00511, EC 3.1.3.5). Catalysed by 5'-nucleotidase: QA636_32275; 5'/3'-nucleotidase: surE.
  CMP <=> CDP. ATP + CMP <=> ADP + CDP (R00512, EC 2.7.4.25). Catalysed by CMP/dCMP kinase: cmk (QA636_00465).
  dCMP => Deoxycytidine. dCMP + H2O <=> Deoxycytidine + Orthophosphate (R01664, EC 3.1.3.5, 3.1.3.89). Catalysed by 5'-nucleotidase: QA636_32275; 5'/3'-nucleotidase: surE; 5'-nucleotidase: QA636_12855.
  dCMP <=> dCDP. ATP + dCMP <=> ADP + dCDP (R01665, EC 2.7.4.25). Catalysed by CMP/dCMP kinase: cmk.
  2'-Deoxy-5-hydroxymethylcytidine-5'-diphosphate => 2'-Deoxy-5-hydroxymethylcytidine-5'-triphosphate. 2'-Deoxy-5-hydroxymethylcytidine-5'-diphosphate + ATP <=> 2'-Deoxy-5-hydroxymethylcytidine-5'-triphosphate + ADP (R00139, EC 2.7.4.6). Catalysed by nucleoside-diphosphate kinase: ndk.
  dCTP => dUTP. dCTP + H2O <=> dUTP + Ammonia (R02325, EC 3.5.4.13). Catalysed by dCTP deaminase: QA636_40295.
  5-Methylcytosine => Thymine. 5-Methylcytosine + H2O <=> Thymine + Ammonia (R01411, EC 3.5.4.1). Catalysed by cytosine/creatinine deaminase: QA636_31785.
  2',3'-Cyclic UMP => 3'-UMP. 2',3'-Cyclic UMP + H2O <=> 3'-UMP (R03538, EC 3.1.4.16). Catalysed by 2',3'-cyclic-nucleotide 2'-phosphodiesterase: QA636_38425.
  3'-UMP => Uridine. 3'-UMP + H2O <=> Uridine + Orthophosphate (R01877, EC 3.1.3.6). Catalysed by 5'/3'-nucleotidase: surE.
  2',3'-Cyclic CMP => 3'-CMP. 2',3'-Cyclic CMP + H2O <=> 3'-CMP (R03929, EC 3.1.4.16). Catalysed by 2',3'-cyclic-nucleotide 2'-phosphodiesterase: QA636_38425.
  3'-CMP => Cytidine. 3'-CMP + H2O <=> Cytidine + Orthophosphate (R02370, EC 3.1.3.6). Catalysed by 5'/3'-nucleotidase: surE.

Name of this pathway: Pyrimidine metabolism - Bradyrhizobium brasilense CB627
KEGG pathway bbra00240
Class: Metabolism > Nucleotide metabolism

Modules complete in this genome
  Pyrimidine ribonucleotide biosynthesis, UMP => UDP/UTP,CDP/CTP (M00052)
  Deoxyribonucleotide biosynthesis, ADP/GDP/CDP/UDP => dATP/dGTP/dCTP/dUTP (M00053)
  Pyrimidine deoxyribonucleotide biosynthesis, UDP => dTTP (M00938)
